UDP-alpha-D-xylose biosynthesis in Flavobacterium rivuli WB 3.3-2 = DSM 21788

Class: Nucleotide-sugar biosynthesis. Proteins placed by automatic annotation (unreviewed entries).

Other members. Genes: Q765_07220 (A0A0A2M594)
